MapMan bin: Carbohydrate metabolism > gluconeogenesis > cytosolic fructose-1,6-bisphosphatase
Species: Petunia axillaris
Database: MapMan bin assignment (PLAZA 5.0)
Identifier: 3.10.3
Parent bin: Carbohydrate metabolism > gluconeogenesis

Genes assigned to this bin (2):
- Peaxi162Scf00765g00314
- Peaxi162Scf01294g00123
